MapMan bin: Cellular respiration
Species: Elaeis guineensis
Database: MapMan bin assignment (PLAZA 5.0)
Identifier: 2
Child terms with annotated genes: Cellular respiration > glycolysis (42); Cellular respiration > pyruvate oxidation (12); Cellular respiration > tricarboxylic acid cycle (41); Cellular respiration > oxidative phosphorylation (132)

Cellular respiration > glycolysis (42):
p5.00_sc00001_p0117 p5.00_sc00001_p0438 p5.00_sc00003_p0406 p5.00_sc00004_p0061 p5.00_sc00004_p0188 p5.00_sc00006_p0020 p5.00_sc00007_p0187 p5.00_sc00009_p0160 p5.00_sc00010_p0129 p5.00_sc00010_p0173 p5.00_sc00012_p0031 p5.00_sc00014_p0015 p5.00_sc00017_p0050 p5.00_sc00017_p0111 p5.00_sc00019_p0013 p5.00_sc00019_p0093 p5.00_sc00026_p0011 p5.00_sc00033_p0179 p5.00_sc00039_p0172 p5.00_sc00050_p0153 p5.00_sc00059_p0006 p5.00_sc00060_p0076 p5.00_sc00068_p0025 p5.00_sc00069_p0064 p5.00_sc00072_p0064
p5.00_sc00072_p0066 p5.00_sc00080_p0017 p5.00_sc00096_p0010 p5.00_sc00099_p0042 p5.00_sc00103_p0004 p5.00_sc00103_p0105 p5.00_sc00115_p0020 p5.00_sc00116_p0014 p5.00_sc00122_p0038 p5.00_sc00130_p0066 p5.00_sc00166_p0010 p5.00_sc00276_p0004 p5.00_sc00281_p0001 p5.00_sc00495_p0002 p5.00_sc01259_p0001 p5.00_sc20080_p0001 p5.00_sc28074_p0001

Cellular respiration > pyruvate oxidation (12):
p5.00_sc00188_p0008, p5.00_sc00162_p0006, p5.00_sc00003_p0380, p5.00_sc00015_p0098, p5.00_sc00019_p0068, p5.00_sc00005_p0065, p5.00_sc00744_p0002, p5.00_sc00025_p0177, p5.00_sc00013_p0042, p5.00_sc00037_p0011, p5.00_sc00062_p0014, p5.00_sc00010_p0025

Cellular respiration > tricarboxylic acid cycle (41):
- p5.00_sc00010_p0025
- p5.00_sc00050_p0046
- p5.00_sc00006_p0030
- p5.00_sc00012_p0210
- p5.00_sc00034_p0176
- p5.00_sc00136_p0049
- p5.00_sc00009_p0227
- p5.00_sc00096_p0022
- p5.00_sc00071_p0069
- p5.00_sc00168_p0028
- p5.00_sc00182_p0005
- p5.00_sc00020_p0010
- p5.00_sc00057_p0040
- p5.00_sc00005_p0105
- p5.00_sc00029_p0020
- p5.00_sc00070_p0051
- p5.00_sc00030_p0110
- p5.00_sc00001_p0263
- p5.00_sc00020_p0153
- p5.00_sc00014_p0029
- p5.00_sc00002_p0127
- p5.00_sc00027_p0147
- p5.00_sc00060_p0015
- p5.00_sc00162_p0007
- p5.00_sc00003_p0078
- p5.00_sc00129_p0013
- p5.00_sc00038_p0066
- p5.00_sc00069_p0122
- p5.00_sc00030_p0111
- p5.00_sc00038_p0112
- p5.00_sc00130_p0047
- p5.00_sc00057_p0099
- p5.00_sc00272_p0020
- p5.00_sc00099_p0090
- p5.00_sc00371_p0003
- p5.00_sc00004_p0153
- p5.00_sc00048_p0056
- p5.00_sc00083_p0104
- p5.00_sc00744_p0001
- p5.00_sc00025_p0177
- p5.00_sc00045_p0124

Cellular respiration > oxidative phosphorylation (132):
- p5.00_sc00023_p0198
- p5.00_sc00696_p0013
- p5.00_sc00076_p0130
- p5.00_sc00011_p0006
- p5.00_sc00151_p0048
- p5.00_sc00090_p0016
- p5.00_sc06360_p0001
- p5.00_sc02855_p0001
- p5.00_sc00152_p0027
- p5.00_sc00166_p0057
- p5.00_sc00045_p0009
- p5.00_sc00007_p0010
- p5.00_sc00002_p0071
- p5.00_sc00025_p0095
- p5.00_sc00003_p0065
- p5.00_sc00001_p0544
- p5.00_sc00154_p0031
- p5.00_sc00136_p0073
- p5.00_sc00166_p0020
- p5.00_sc00059_p0008
- p5.00_sc00189_p0014
- p5.00_sc00116_p0033
- p5.00_sc00016_p0142
- p5.00_sc00009_p0185
- p5.00_sc00256_p0003
- p5.00_sc00016_p0132
- p5.00_sc00076_p0085
- p5.00_sc00030_p0077
- p5.00_sc00017_p0100
- p5.00_sc00002_p0136
- p5.00_sc00699_p0002
- p5.00_sc00164_p0014
- p5.00_sc00173_p0033
- p5.00_sc00321_p0007
- p5.00_sc00123_p0032
- p5.00_sc00004_p0392
- p5.00_sc00182_p0045
- p5.00_sc00591_p0003
- p5.00_sc00050_p0140
- p5.00_sc00586_p0002
- p5.00_sc00105_p0028
- p5.00_sc00259_p0019
- p5.00_sc00119_p0025
- p5.00_sc00012_p0129
- p5.00_sc00531_p0003
- p5.00_sc00230_p0006
- p5.00_sc00007_p0126
- p5.00_sc00061_p0038
- p5.00_sc00047_p0040
- p5.00_sc00116_p0012
- p5.00_sc00007_p0269
- p5.00_sc00039_p0079
- p5.00_sc00008_p0157
- p5.00_sc00011_p0030
- p5.00_sc00029_p0028
- p5.00_sc00074_p0058
- p5.00_sc00001_p0620
- p5.00_sc00306_p0008
- p5.00_sc00009_p0048
- p5.00_sc00075_p0042
- p5.00_sc00040_p0014
- p5.00_sc00014_p0147
- p5.00_sc00227_p0010
- p5.00_sc00129_p0017
- p5.00_sc00023_p0024
- p5.00_sc00057_p0089
- p5.00_sc00017_p0255
- p5.00_sc00284_p0006
- p5.00_sc00044_p0025
- p5.00_sc00001_p0700
- p5.00_sc00028_p0068
- p5.00_sc00127_p0064
- p5.00_sc00058_p0064
- p5.00_sc00089_p0024
- p5.00_sc00151_p0039
- p5.00_sc00120_p0038
- p5.00_sc00076_p0034
- p5.00_sc00116_p0035
- p5.00_sc00263_p0029
- p5.00_sc00006_p0159
- p5.00_sc00018_p0270
- p5.00_sc00060_p0115
- p5.00_sc00105_p0067
- p5.00_sc00690_p0001
- p5.00_sc00046_p0049
- p5.00_sc00520_p0009
- p5.00_sc00357_p0003
- p5.00_sc00948_p0002
- p5.00_sc00383_p0007
- p5.00_sc00036_p0148
- p5.00_sc00013_p0225
- p5.00_sc00001_p0666
- p5.00_sc00058_p0051
- p5.00_sc00055_p0007
- p5.00_sc00014_p0025
- p5.00_sc00029_p0057
- p5.00_sc00005_p0181
- p5.00_sc00058_p0100
- p5.00_sc00063_p0052
- p5.00_sc00863_p0001
- p5.00_sc00034_p0080
- p5.00_sc00030_p0099
- p5.00_sc00033_p0218
- p5.00_sc00001_p0954
- p5.00_sc00033_p0065
- p5.00_sc00020_p0052
- p5.00_sc00094_p0007
- p5.00_sc00002_p0341
- p5.00_sc00073_p0072
- p5.00_sc00640_p0001
- p5.00_sc00002_p0046
- p5.00_sc00272_p0010
- p5.00_sc00586_p0003
- p5.00_sc00003_p0187
- p5.00_sc00259_p0005
- p5.00_sc15460_p0001
- p5.00_sc00019_p0131
- p5.00_sc00031_p0063
- p5.00_sc00007_p0238
- p5.00_sc00650_p0001
- p5.00_sc00080_p0038
- p5.00_sc00095_p0001
- p5.00_sc00042_p0021
- p5.00_sc00180_p0019
- p5.00_sc00151_p0047
- p5.00_sc00037_p0157
- p5.00_sc00011_p0112
- p5.00_sc00025_p0022
- p5.00_sc00128_p0079
- p5.00_sc00020_p0231
- p5.00_sc00017_p0291
- p5.00_sc00039_p0023
